A KEGG organism pathway
Organism: Pseudomonas luteola (Prokaryotes > Bacteria > other Gammaproteobacteria > Pseudomonas)
Derived from the reference map by orthology, which does not show that the pathway is active here.

[Reactions]
* L-Tyrosine => L-Tyrosyl-tRNA(Tyr). ATP + L-Tyrosine + tRNA(Tyr) <=> AMP + Diphosphate + L-Tyrosyl-tRNA(Tyr) (R02918, EC 6.1.1.1). Catalysed by tyrosyl-tRNA synthetase: FOB45_03170, FOB45_07270.
* L-Alanine => L-Alanyl-tRNA. ATP + L-Alanine + tRNA(Ala) <=> AMP + Diphosphate + L-Alanyl-tRNA (R03038, EC 6.1.1.7). Catalysed by alanyl-tRNA synthetase: FOB45_03120, alaS (FOB45_12215).
* L-Arginine => L-Arginyl-tRNA(Arg). ATP + L-Arginine + tRNA(Arg) <=> AMP + Diphosphate + L-Arginyl-tRNA(Arg) (R03646, EC 6.1.1.19). Catalysed by arginyl-tRNA synthetase: argS (FOB45_21865).
* L-Asparaginyl-tRNA(Asn) => L-Aspartyl-tRNA(Asn). L-Asparaginyl-tRNA(Asn) + L-Glutamate + Orthophosphate + ADP <=> L-Aspartyl-tRNA(Asn) + L-Glutamine + ATP + H2O (R04212, EC 6.3.5.6). Catalysed by aspartyl-tRNA(Asn)/glutamyl-tRNA(Gln) amidotransferase subunit A: gatA (FOB45_20660), FOB45_15505; aspartyl-tRNA(Asn)/glutamyl-tRNA(Gln) amidotransferase subunit B: gatB (FOB45_20665); aspartyl-tRNA(Asn)/glutamyl-tRNA(Gln) amidotransferase subunit C: gatC (FOB45_20655).
* L-Cysteine => L-Cysteinyl-tRNA(Cys). ATP + L-Cysteine + tRNA(Cys) <=> AMP + Diphosphate + L-Cysteinyl-tRNA(Cys) (R03650, EC 6.1.1.16). Catalysed by cysteinyl-tRNA synthetase: FOB45_13070.
* L-Glutamine => Glutaminyl-tRNA. ATP + L-Glutamine + tRNA(Gln) <=> AMP + Diphosphate + Glutaminyl-tRNA (R03652, EC 6.1.1.18). Catalysed by glutaminyl-tRNA synthetase: FOB45_13065.
* Glutaminyl-tRNA => L-Glutamyl-tRNA(Gln). Glutaminyl-tRNA + L-Glutamate + Orthophosphate + ADP <=> L-Glutamyl-tRNA(Gln) + L-Glutamine + ATP + H2O (R03905, EC 6.3.5.7). Catalysed by aspartyl-tRNA(Asn)/glutamyl-tRNA(Gln) amidotransferase subunit A: gatA, FOB45_15505; aspartyl-tRNA(Asn)/glutamyl-tRNA(Gln) amidotransferase subunit B: gatB; aspartyl-tRNA(Asn)/glutamyl-tRNA(Gln) amidotransferase subunit C: gatC.
* Glycine => Glycyl-tRNA(Gly). ATP + Glycine + tRNA(Gly) <=> AMP + Diphosphate + Glycyl-tRNA(Gly) (R03654, EC 6.1.1.14). Catalysed by glycyl-tRNA synthetase alpha chain: glyQ (FOB45_25225); glycyl-tRNA synthetase beta chain: FOB45_25230.
* L-Histidine => L-Histidyl-tRNA(His). ATP + L-Histidine + tRNA(His) <=> AMP + Diphosphate + L-Histidyl-tRNA(His) (R03655, EC 6.1.1.21). Catalysed by histidyl-tRNA synthetase: hisS (FOB45_20335).
* L-Isoleucine => L-Isoleucyl-tRNA(Ile). ATP + L-Isoleucine + tRNA(Ile) <=> AMP + Diphosphate + L-Isoleucyl-tRNA(Ile) (R03656, EC 6.1.1.5). Catalysed by isoleucyl-tRNA synthetase: ileS (FOB45_21090).
* L-Leucine => L-Leucyl-tRNA. ATP + L-Leucine + tRNA(Leu) <=> AMP + Diphosphate + L-Leucyl-tRNA (R03657, EC 6.1.1.4). Catalysed by leucyl-tRNA synthetase: FOB45_21455.
* L-Lysine => L-Lysyl-tRNA. ATP + L-Lysine + tRNA(Lys) <=> AMP + Diphosphate + L-Lysyl-tRNA (R03658, EC 6.1.1.6). Catalysed by lysyl-tRNA synthetase, class II: lysS (FOB45_18975).
* L-Methionine => L-Methionyl-tRNA. ATP + L-Methionine + tRNA(Met) <=> AMP + Diphosphate + L-Methionyl-tRNA (R03659, EC 6.1.1.10). Catalysed by methionyl-tRNA synthetase: metG (FOB45_17860).
* L-Methionyl-tRNA + 10-Formyltetrahydrofolate <=> Tetrahydrofolate + N-Formylmethionyl-tRNA (R03940, EC 2.1.2.9). Catalysed by methionyl-tRNA formyltransferase: FOB45_04415, FOB45_25190.
* L-Phenylalanine => L-Phenylalanyl-tRNA(Phe). ATP + L-Phenylalanine + tRNA(Phe) <=> AMP + Diphosphate + L-Phenylalanyl-tRNA(Phe) (R03660, EC 6.1.1.20). Catalysed by phenylalanyl-tRNA synthetase alpha chain: pheS (FOB45_14180); phenylalanyl-tRNA synthetase beta chain: pheT (FOB45_14185).
* L-Proline => L-Prolyl-tRNA(Pro). ATP + L-Proline + tRNA(Pro) <=> AMP + Diphosphate + L-Prolyl-tRNA(Pro) (R03661, EC 6.1.1.15). Catalysed by prolyl-tRNA synthetase: FOB45_10995.
* L-Serine => L-Seryl-tRNA(Ser). ATP + L-Serine + tRNA(Ser) <=> AMP + Diphosphate + L-Seryl-tRNA(Ser) (R03662, EC 6.1.1.11). Catalysed by seryl-tRNA synthetase: serS (FOB45_13750).
* L-Threonine => L-Threonyl-tRNA(Thr). ATP + L-Threonine + tRNA(Thr) <=> AMP + Diphosphate + L-Threonyl-tRNA(Thr) (R03663, EC 6.1.1.3). Catalysed by threonyl-tRNA synthetase: thrS (FOB45_14160).
* L-Tryptophan => L-Tryptophanyl-tRNA(Trp). ATP + L-Tryptophan + tRNA(Trp) <=> AMP + Diphosphate + L-Tryptophanyl-tRNA(Trp) (R03664, EC 6.1.1.2). Catalysed by tryptophanyl-tRNA synthetase: FOB45_20465.
* L-Valine => L-Valyl-tRNA(Val). ATP + L-Valine + tRNA(Val) <=> AMP + Diphosphate + L-Valyl-tRNA(Val) (R03665, EC 6.1.1.9). Catalysed by valyl-tRNA synthetase: FOB45_10230.
* L-Aspartate => L-Aspartyl-tRNA(Asp). tRNA(Asp) + L-Aspartate + ATP <=> L-Aspartyl-tRNA(Asp) + Diphosphate + AMP (R05577, EC 6.1.1.12). Catalysed by aspartyl-tRNA synthetase: aspS (FOB45_11025).
* L-Glutamate => L-Glutamyl-tRNA(Glu). tRNA(Glu) + L-Glutamate + ATP <=> L-Glutamyl-tRNA(Glu) + Diphosphate + AMP (R05578, EC 6.1.1.17). Catalysed by glutamyl-tRNA synthetase: FOB45_17485.
* L-Serine => L-Seryl-tRNA(Sec). ATP + L-Serine + tRNA(Sec) <=> AMP + Diphosphate + L-Seryl-tRNA(Sec) (R08218, EC 6.1.1.11). Catalysed by seryl-tRNA synthetase: serS.
* L-Seryl-tRNA(Sec) => L-Selenocysteinyl-tRNA(Sec). L-Seryl-tRNA(Sec) + Selenophosphoric acid <=> L-Selenocysteinyl-tRNA(Sec) + Orthophosphate (R08219, EC 2.9.1.1). Catalysed by L-seryl-tRNA(Ser) seleniumtransferase: FOB45_20795.

[Other genes on the map]
* FOB45_11470: tRNA-Ala [K14218]
* FOB45_11480: tRNA-Ala [K14218]
* FOB45_06285: tRNA-Ala [K14218]
* FOB45_07285: tRNA-Ala [K14218]
* FOB45_09480: tRNA-Ala [K14218]
* FOB45_14575: tRNA-Ala [K14218]
* FOB45_18780: tRNA-Ala [K14218]
* FOB45_22730: tRNA-Ala [K14218]
* FOB45_25885: tRNA-Ala [K14218]
* FOB45_08580: tRNA-Arg [K14219]
* FOB45_13080: tRNA-Arg [K14219]
* FOB45_17690: tRNA-Arg [K14219]
* FOB45_06165: tRNA-Arg [K14219]
* FOB45_12235: tRNA-Arg [K14219]
* FOB45_12240: tRNA-Arg [K14219]
* FOB45_17500: tRNA-Asn [K14220]
* FOB45_20995: tRNA-Asn [K14220]
* FOB45_11250: tRNA-Asp [K14221]
* FOB45_11260: tRNA-Asp [K14221]
* FOB45_12345: tRNA-Asp [K14221]
* FOB45_13820: tRNA-Cys [K14222]
* FOB45_08875: tRNA-Gln [K14223]
* FOB45_27080: tRNA-Gln [K14223]
* FOB45_11475: tRNA-Glu [K14224]
* FOB45_11485: tRNA-Glu [K14224]
* FOB45_12585: tRNA-Glu [K14224]
* FOB45_12595: tRNA-Glu [K14224]
* FOB45_12590: tRNA-Gly [K14225]
* FOB45_23320: tRNA-Gly [K14225]
* FOB45_19250: tRNA-Gly [K14225]
* FOB45_12600: tRNA-Gly [K14225]
* FOB45_13815: tRNA-Gly [K14225]
* FOB45_13085: tRNA-His [K14226]
* FOB45_06280: tRNA-Ile [K14227]
* FOB45_07280: tRNA-Ile [K14227]
* FOB45_09475: tRNA-Ile [K14227]
* FOB45_14570: tRNA-Ile [K14227]
* FOB45_18785: tRNA-Ile [K14227]
* FOB45_22735: tRNA-Ile [K14227]
* FOB45_25880: tRNA-Ile [K14227]
* FOB45_13825: tRNA-Leu [K14228]
* FOB45_13090: tRNA-Leu [K14228]
* FOB45_22970: tRNA-Leu [K14228]
* FOB45_10280: tRNA-Leu [K14228]
* FOB45_22350: tRNA-Leu [K14228]
* FOB45_11095: tRNA-Lys [K14229]
* FOB45_20985: tRNA-Lys [K14229]
* FOB45_22965: tRNA-Met [K14230]
* FOB45_07355: tRNA-Met [K14230]
* FOB45_19765: tRNA-Met [K14230]
* FOB45_27085: tRNA-Ile [K14230]
* FOB45_26270: tRNA-Phe [K14231]
* FOB45_14200: tRNA-Pro [K14232]
* FOB45_11845: tRNA-Pro [K14232]
* FOB45_20990: tRNA-Pro [K14232]
* FOB45_13795: tRNA-Ser [K14233]
* FOB45_12230: tRNA-Ser [K14233]
* FOB45_16930: tRNA-Ser [K14233]
* FOB45_11145: tRNA-Ser [K14233]
* FOB45_25935: tRNA-Thr [K14234]
* FOB45_20935: tRNA-Thr [K14234]
* FOB45_23315: tRNA-Thr [K14234]
* FOB45_23305: tRNA-Trp [K14235]
* FOB45_23325: tRNA-Tyr [K14236]
* FOB45_11245: tRNA-Val [K14237]
* FOB45_11255: tRNA-Val [K14237]
* FOB45_13395: tRNA-Val [K14237]
* FOB45_20785: tRNA-Sec [K14238]

The pathway described above: Aminoacyl-tRNA biosynthesis - Pseudomonas luteola
KEGG pathway plul00970
Class: Genetic Information Processing > Translation
